Pathway: Pentose phosphate pathway - Hemicordylus capensis (graceful crag lizard)
KEGG pathway hcg00030
Organism: Hemicordylus capensis (graceful crag lizard) (Eukaryotes > Animals > Reptiles > Squamata)
Genes are placed on KEGG's reference pathway by orthology. The organism may not use every step.
Class: Metabolism > Carbohydrate metabolism

The pentose phosphate pathway is a process of glucose turnover that produces NADPH as reducing equivalents and pentoses as essential parts of nucleotides. There are two different phases in the pathway. One is irreversible oxidative phase in which glucose-6P is converted to ribulose-5P by oxidative decarboxylation, and NADPH is generated. The other is reversible non-oxidative phase in which phosphorylated sugars are interconverted to generate xylulose-5P, ribulose-5P, and ribose-5P. Phosphoribosyl pyrophosphate (PRPP) formed from ribose-5P is an activated compound used in the biosynthesis of histidine and purine/pyrimidine nucleotides. This pathway map also shows the Entner-Doudoroff pathway where 6-P-gluconate is dehydrated and then cleaved into pyruvate and glyceraldehyde-3P.

Pentose phosphate pathway (Pentose phosphate cycle) (module M00004, complete in this genome):
(1) beta-D-Glucose 6-phosphate => D-Glucono-1,5-lactone 6-phosphate. beta-D-Glucose 6-phosphate + NADP+ <=> D-Glucono-1,5-lactone 6-phosphate + NADPH + H+ (R02736, EC 1.1.1.363, 1.1.1.49). Catalysed by glucose-6-phosphate 1-dehydrogenase: G6PD (128344129); hexose-6-phosphate dehydrogenase: H6PD (128338514). Alternatively: beta-D-Glucose 6-phosphate + NAD+ <=> D-Glucono-1,5-lactone 6-phosphate + NADH + H+ (R10907, EC 1.1.1.363). Catalysed by glucose-6-phosphate 1-dehydrogenase: G6PD.
(2) D-Glucono-1,5-lactone 6-phosphate => 6-Phospho-D-gluconate. D-Glucono-1,5-lactone 6-phosphate + H2O <=> 6-Phospho-D-gluconate (R02035, EC 3.1.1.31). Catalysed by 6-phosphogluconolactonase: PGLS (128348042); hexose-6-phosphate dehydrogenase: H6PD.
(3) 6-Phospho-D-gluconate => D-Ribulose 5-phosphate. 6-Phospho-D-gluconate + NADP+ <=> D-Ribulose 5-phosphate + CO2 + NADPH + H+ (R01528, EC 1.1.1.44). Catalysed by 6-phosphogluconate dehydrogenase: PGD (128338394). Alternatively: 6-Phospho-D-gluconate + NAD+ <=> D-Ribulose 5-phosphate + CO2 + NADH + H+ (R10221, EC 1.1.1.343). Catalysed by 6-phosphogluconate dehydrogenase: PGD.
(4) D-Ribulose 5-phosphate <=> D-Xylulose 5-phosphate (R01529, EC 5.1.3.1). Catalysed by ribulose-phosphate 3-epimerase: 128339461, 128339527.
(5) From the product of step 3: D-Ribulose 5-phosphate <=> D-Ribose 5-phosphate. D-Ribose 5-phosphate <=> D-Ribulose 5-phosphate (R01056, EC 5.3.1.6). Catalysed by ribose 5-phosphate isomerase A: RPIA (128329387).
(6) D-Ribose 5-phosphate + D-Xylulose 5-phosphate <=> Sedoheptulose 7-phosphate + D-Glyceraldehyde 3-phosphate. Sedoheptulose 7-phosphate + D-Glyceraldehyde 3-phosphate <=> D-Ribose 5-phosphate + D-Xylulose 5-phosphate (R01641, EC 2.2.1.1). Catalysed by transketolase: TKTL1 (128342965), TKT (128344360).
(7) Sedoheptulose 7-phosphate + D-Glyceraldehyde 3-phosphate <=> D-Erythrose 4-phosphate + D-Fructose 6-phosphate (R08575, EC 2.2.1.2). Catalysed by transaldolase: TALDO1 (128337128).
(8) D-Erythrose 4-phosphate + D-Xylulose 5-phosphate <=> D-Fructose 6-phosphate + D-Glyceraldehyde 3-phosphate. D-Fructose 6-phosphate + D-Glyceraldehyde 3-phosphate <=> D-Erythrose 4-phosphate + D-Xylulose 5-phosphate (R01067, EC 2.2.1.1). Catalysed by transketolase: TKTL1, TKT.
(9) D-Fructose 6-phosphate <=> alpha-D-Glucose 6-phosphate. alpha-D-Glucose 6-phosphate <=> D-Fructose 6-phosphate (R13199, EC 5.3.1.9). Catalysed by glucose-6-phosphate isomerase: GPI (128334375).
(10) alpha-D-Glucose 6-phosphate <=> beta-D-Glucose 6-phosphate (R02739, EC 5.3.1.9). Catalysed by glucose-6-phosphate isomerase: GPI.

Further reactions:
* D-Fructose 6-phosphate => D-Fructose 1,6-bisphosphate. ATP + D-Fructose 6-phosphate <=> ADP + D-Fructose 1,6-bisphosphate (R00756, EC 2.7.1.11). Catalysed by 6-phosphofructokinase 1: PFKP (128329527), PFKM (128342987), PFKL (128350866).
* D-Fructose 1,6-bisphosphate <=> D-Glyceraldehyde 3-phosphate. D-Fructose 1,6-bisphosphate <=> Glycerone phosphate + D-Glyceraldehyde 3-phosphate (R01068, EC 4.1.2.13). Catalysed by fructose-bisphosphate aldolase, class I: ALDOA (128329182), ALDOC (128336091), ALDOB (128345567).
* D-Ribose 5-phosphate <=> 5-Phospho-alpha-D-ribose 1-diphosphate. ATP + D-Ribose 5-phosphate <=> AMP + 5-Phospho-alpha-D-ribose 1-diphosphate (R01049, EC 2.7.6.1). Catalysed by ribose-phosphate pyrophosphokinase: PRPS1 (128335464), PRPS2 (128352113).
* D-Fructose 1,6-bisphosphate => D-Fructose 6-phosphate. D-Fructose 1,6-bisphosphate + H2O <=> D-Fructose 6-phosphate + Orthophosphate (R00762, EC 3.1.3.11). Catalysed by fructose-1,6-bisphosphatase I: 128346374, 128348001.
* alpha-D-Glucose 6-phosphate <=> beta-D-Fructose 6-phosphate (R02740, EC 5.3.1.9). Catalysed by glucose-6-phosphate isomerase: GPI.
* D-Gluconic acid => 6-Phospho-D-gluconate. ATP + D-Gluconic acid <=> ADP + 6-Phospho-D-gluconate (R01737, EC 2.7.1.12). Catalysed by gluconokinase: IDNK (128344814).
* D-Glycerate => 2-Phospho-D-glycerate. D-Glycerate + ATP <=> 2-Phospho-D-glycerate + ADP (R08572, EC 2.7.1.165). Catalysed by glycerate 2-kinase: GLYCTK (128342454).
* D-Glucono-1,5-lactone => D-Gluconic acid. D-Glucono-1,5-lactone + H2O <=> D-Gluconic acid (R01519, EC 3.1.1.17). Catalysed by gluconolactonase: 128349919, 128349920.
* D-Ribose <=> D-Ribose 5-phosphate. ATP + D-Ribose <=> ADP + D-Ribose 5-phosphate (R01051, EC 2.7.1.15). Catalysed by ribokinase: RBKS (128349553).
* alpha-D-Ribose 1-phosphate <=> D-Ribose 5-phosphate (R01057, EC 5.4.2.2, 5.4.2.7). Catalysed by phosphoglucomutase: PGM1 (128322757); phosphoglucomutase / phosphopentomutase: PGM2 (128327359).
* Sedoheptulose => Sedoheptulose 7-phosphate. ATP + Sedoheptulose <=> ADP + Sedoheptulose 7-phosphate (R01844, EC 2.7.1.14). Catalysed by sedoheptulokinase: SHPK (128335895).
* 2-Deoxy-D-ribose 1-phosphate <=> 2-Deoxy-D-ribose 5-phosphate (R02749, EC 5.4.2.7). Catalysed by phosphoglucomutase / phosphopentomutase: PGM2.
* 2-Deoxy-D-ribose 5-phosphate <=> D-Glyceraldehyde 3-phosphate. 2-Deoxy-D-ribose 5-phosphate <=> D-Glyceraldehyde 3-phosphate + Acetaldehyde (R01066, EC 4.1.2.4). Catalysed by deoxyribose-phosphate aldolase: DERA (128326607).
* Deoxyribose <=> 2-Deoxy-D-ribose 5-phosphate. 2-Deoxy-D-ribose 5-phosphate + ADP <=> Deoxyribose + ATP (R02750, EC 2.7.1.15). Catalysed by ribokinase: RBKS.

Modules complete in this genome:
* Pentose phosphate pathway (Pentose phosphate cycle) (M00004)
* PRPP biosynthesis, ribose-5P => PRPP (M00005)
* Pentose phosphate pathway, oxidative phase, glucose-6P => ribulose-5P (M00006)
* Pentose phosphate pathway, non-oxidative phase, fructose-6P => ribose-5P (M00007)
